Organism: Eragrostis curvula
Source: MapMan bin assignment (PLAZA 5.0)

Cytosolic (32):
EJB05_02511, EJB05_06241, EJB05_06816, EJB05_10028, EJB05_10051, EJB05_18043, EJB05_18720, EJB05_18730, EJB05_20944, EJB05_24503, EJB05_27831, EJB05_31570, EJB05_32391, EJB05_33112, EJB05_33265, EJB05_33966, EJB05_36739, EJB05_40145, EJB05_41510, EJB05_42485, EJB05_45444, EJB05_45449, EJB05_46215, EJB05_48882, EJB05_50108,
EJB05_50248, EJB05_50948, EJB05_52867, EJB05_56995, PFK, PFP-ALPHA, PFP-BETA

Methylglyoxal degradation (12):
EJB05_06774, EJB05_09606, EJB05_15032, EJB05_24241, EJB05_32910, EJB05_36344, EJB05_36399, EJB05_40091, EJB05_42356, EJB05_47494, EJB05_53110, EJB05_56001

MapMan bin: Cellular respiration > glycolysis
Identifier: 2.1
Parent bin: Cellular respiration
Child terms with annotated genes: Cellular respiration > glycolysis > cytosolic glycolysis (32); Cellular respiration > glycolysis > methylglyoxal degradation (12)
